EMBL GEMs Geodermatophilus taihuensis DSM 45962: 4 hydroxyphenylacetate catabolism
Organism: Geodermatophilus taihuensis DSM 45962
7 reactions and 5 genes.
The model file names no subsystems; reactions are grouped by the subsystem or pathway that their identifiers have in BiGG, VMH, KEGG or MetaCyc, so a group may be only a fragment of its pathway.

reaction | equation | compartment | EC | gene rule | PMID
HPA3MO: 4 hydroxyphenylacetate 3 monooxygenase nadh | H+ + NADH + O2 + 4-Hydroxyphenylacetate -> H2O + NAD+ + 3-4-Dihydroxyphenylacetate | cytosol | 1.14.14.9 | WP_091553716.1 or WP_091553724.1 or WP_091563486.1 | -
DHPDO: 3 4 dihydroxyphenylacetate 2 3 dioxygenase | O2 + 3-4-Dihydroxyphenylacetate -> H+ + 2-Hydroxy-5-carboxymethylmuconate-Semialdehyde | cytosol | 1.13.11.15 | - | -
CMCMSAD: 4 carboxy 2 hydroxymuconate 6 semialdehyde dehydrogenase | H2O + NAD+ + 2-Hydroxy-5-carboxymethylmuconate-Semialdehyde -> 2 H+ + NADH + 5-Carboxymethyl-2-hydroxymuconate | cytosol | 1.2.1.60 | WP_091559158.1 | -
CMHMI: 5 carboxymethyl 2 hydroxymuconate delta isomerase | 5-Carboxymethyl-2-hydroxymuconate -> 5-Carboxy-2-oxohept-3-enedioate | cytosol | 5.3.3.10 | - | -
OPTCCL: 5 carboxy 2 oxohept 3 enedioate decarboxylation | H+ + 5-Carboxy-2-oxohept-3-enedioate -> CO2 + 2-Hydroxyhepta-2-4-dienedioate | cytosol | - | WP_091563533.1 | -
2HH24DDH: 2hh24dd hydratase | H2O + 2-Hydroxyhepta-2-4-dienedioate -> 4-Hydroxy-2-ketopimelate | cytosol | - | - | -
4H2KPILY: 4h2kpi Lyase | 4-Hydroxy-2-ketopimelate -> Pyruvate + Succinic semialdehyde | cytosol | 4.1.2.52 | - | -